A KEGG organism pathway
Organism: Mycobacterium burgundiense (Prokaryotes > Bacteria > Actinomycetota > Mycolicibacterium)
The steps and any description are KEGG's general ones. This genome's genes are matched to them by orthology.
Only part of this genome's gene assignments is listed here.

## Reactions
- Urea => CO2. Urea + H2O <=> CO2 + 2 Ammonia (R00131, EC 3.5.1.5). Catalysed by urease subunit alpha: MU0053_002359; urease subunit beta: MU0053_002358; urease subunit gamma: MU0053_002357.
- Urea => HCO3-. Urea + 2 H2O <=> HCO3- + 2 Ammonia (R13420, EC 3.5.1.5). Catalysed by urease subunit alpha: MU0053_002359; urease subunit beta: MU0053_002358; urease subunit gamma: MU0053_002357.

This pathway is Atrazine degradation - Mycobacterium burgundiense.
KEGG pathway mbug00791
Class: Metabolism > Xenobiotics biodegradation and metabolism
